A KEGG organism pathway
Organism: Vitis vinifera (wine grape) (Eukaryotes > Plants > Eudicots > Grape family)
The steps and any description are KEGG's general ones. This genome's genes are matched to them by orthology.

Reaction sequence 1 (genes listed for only part of it)
1. 5-Phospho-alpha-D-ribose 1-diphosphate + L-Glutamine => 5-Phosphoribosylamine. 5-Phosphoribosylamine + Diphosphate + L-Glutamate <=> L-Glutamine + 5-Phospho-alpha-D-ribose 1-diphosphate + H2O (R01072, EC 2.4.2.14). Catalysed by amidophosphoribosyltransferase: 100250446.
2. 5-Phosphoribosylamine => 5'-Phosphoribosylglycinamide. ATP + 5-Phosphoribosylamine + Glycine <=> ADP + Orthophosphate + 5'-Phosphoribosylglycinamide (R04144, EC 6.3.4.13). Catalysed by phosphoribosylamine---glycine ligase: 100247583, 100252684.
3. 5'-Phosphoribosylglycinamide => 5'-Phosphoribosyl-N-formylglycinamide. 10-Formyltetrahydrofolate + 5'-Phosphoribosylglycinamide <=> Tetrahydrofolate + 5'-Phosphoribosyl-N-formylglycinamide (R04325, EC 2.1.2.2). Catalysed by phosphoribosylglycinamide formyltransferase: 100245619.
4. 5'-Phosphoribosyl-N-formylglycinamide => 2-(Formamido)-N1-(5'-phosphoribosyl)acetamidine. ATP + 5'-Phosphoribosyl-N-formylglycinamide + L-Glutamine + H2O <=> ADP + Orthophosphate + 2-(Formamido)-N1-(5'-phosphoribosyl)acetamidine + L-Glutamate (R04463, EC 6.3.5.3). Catalysed by phosphoribosylformylglycinamidine synthase: 100246154.
5. 2-(Formamido)-N1-(5'-phosphoribosyl)acetamidine => Aminoimidazole ribotide. ATP + 2-(Formamido)-N1-(5'-phosphoribosyl)acetamidine <=> ADP + Orthophosphate + Aminoimidazole ribotide (R04208, EC 6.3.3.1). Catalysed by phosphoribosylformylglycinamidine cyclo-ligase: 100267493.
6. Aminoimidazole ribotide => 5-Carboxyamino-1-(5-phospho-D-ribosyl)imidazole. Reaction R07404. No gene is listed for this step.
7. 5-Carboxyamino-1-(5-phospho-D-ribosyl)imidazole <=> 1-(5-Phospho-D-ribosyl)-5-amino-4-imidazolecarboxylate. Reaction R07405. No gene is listed for this step.
* Alternative to steps 6-7: Aminoimidazole ribotide <=> 1-(5-Phospho-D-ribosyl)-5-amino-4-imidazolecarboxylate. 1-(5-Phospho-D-ribosyl)-5-amino-4-imidazolecarboxylate <=> Aminoimidazole ribotide + CO2 (R04209, EC 4.1.1.21). Catalysed by phosphoribosylaminoimidazole carboxylase: 100250122.
8. 1-(5-Phospho-D-ribosyl)-5-amino-4-imidazolecarboxylate <=> 1-(5'-Phosphoribosyl)-5-amino-4-(N-succinocarboxamide)-imidazole. ATP + 1-(5-Phospho-D-ribosyl)-5-amino-4-imidazolecarboxylate + L-Aspartate <=> ADP + Orthophosphate + 1-(5'-Phosphoribosyl)-5-amino-4-(N-succinocarboxamide)-imidazole (R04591, EC 6.3.2.6). Catalysed by phosphoribosylaminoimidazole-succinocarboxamide synthase: 100250537.
9. 1-(5'-Phosphoribosyl)-5-amino-4-(N-succinocarboxamide)-imidazole <=> 1-(5'-Phosphoribosyl)-5-amino-4-imidazolecarboxamide. 1-(5'-Phosphoribosyl)-5-amino-4-(N-succinocarboxamide)-imidazole <=> Fumarate + 1-(5'-Phosphoribosyl)-5-amino-4-imidazolecarboxamide (R04559, EC 4.3.2.2). Catalysed by adenylosuccinate lyase: 100249654.
10. 1-(5'-Phosphoribosyl)-5-amino-4-imidazolecarboxamide => 1-(5'-Phosphoribosyl)-5-formamido-4-imidazolecarboxamide. 10-Formyltetrahydrofolate + 1-(5'-Phosphoribosyl)-5-amino-4-imidazolecarboxamide <=> Tetrahydrofolate + 1-(5'-Phosphoribosyl)-5-formamido-4-imidazolecarboxamide (R04560, EC 2.1.2.3). Catalysed by phosphoribosylaminoimidazolecarboxamide formyltransferase / IMP cyclohydrolase: 100245755.
11. 1-(5'-Phosphoribosyl)-5-formamido-4-imidazolecarboxamide <=> IMP. IMP + H2O <=> 1-(5'-Phosphoribosyl)-5-formamido-4-imidazolecarboxamide (R01127, EC 3.5.4.10). Catalysed by phosphoribosylaminoimidazolecarboxamide formyltransferase / IMP cyclohydrolase: 100245755.

Reaction sequence 2
1. IMP => Xanthosine 5'-phosphate. IMP + NAD+ + H2O <=> Xanthosine 5'-phosphate + NADH + H+ (R01130, EC 1.1.1.205). Catalysed by IMP dehydrogenase: 100245095.
2. Xanthosine 5'-phosphate => GMP. ATP + Xanthosine 5'-phosphate + Ammonia <=> AMP + Diphosphate + GMP (R01230, EC 6.3.5.2). Catalysed by GMP synthase (glutamine-hydrolysing): 100246139. Alternatively: ATP + Xanthosine 5'-phosphate + L-Glutamine + H2O <=> AMP + Diphosphate + GMP + L-Glutamate (R01231, EC 6.3.5.2). Catalysed by GMP synthase (glutamine-hydrolysing): 100246139.
3. GMP <=> GDP. ATP + GMP <=> ADP + GDP (R00332, EC 2.7.4.8). Catalysed by guanylate kinase: 100241746, 100251166.
4. GDP <=> GTP. ATP + GDP <=> ADP + GTP (R00330, EC 2.7.4.6). Catalysed by nucleoside-diphosphate kinase: 100242823, 100248058, 100258184.

Reaction sequence 3
1. IMP => N6-(1,2-Dicarboxyethyl)-AMP. GTP + IMP + L-Aspartate <=> GDP + Orthophosphate + N6-(1,2-Dicarboxyethyl)-AMP (R01135, EC 6.3.4.4). Catalysed by adenylosuccinate synthase: 100257131.
2. N6-(1,2-Dicarboxyethyl)-AMP => AMP. N6-(1,2-Dicarboxyethyl)-AMP <=> Fumarate + AMP (R01083, EC 4.3.2.2). Catalysed by adenylosuccinate lyase: 100249654.
3. AMP <=> ADP. ATP + AMP <=> 2 ADP (R00127, EC 2.7.4.3). Catalysed by adenylate kinase: 100240759, 100245612, 100256872, 100259523, 100261051, 100853175, 104881081; adenylate kinase: 104877313.
4. ADP <=> ATP. ATP + NDP <=> ADP + Nucleoside triphosphate (R00331, EC 2.7.4.6). Catalysed by nucleoside-diphosphate kinase: 100242823, 100248058, 100258184.

Reaction sequence 4
1. ADP => dADP. dADP + Thioredoxin disulfide + H2O <=> Thioredoxin + ADP (R02017, EC 1.17.4.1). Catalysed by ribonucleoside-diphosphate reductase subunit M1: 100261117; ribonucleoside-diphosphate reductase subunit M2: 100243004, 100263189, 100267871.
2. dADP <=> dATP. ATP + dADP <=> ADP + dATP (R01137, EC 2.7.4.6). Catalysed by nucleoside-diphosphate kinase: 100242823, 100248058, 100258184.
3. New starting compound: GDP => dGDP. dGDP + Thioredoxin disulfide + H2O <=> GDP + Thioredoxin (R02019, EC 1.17.4.1). Catalysed by ribonucleoside-diphosphate reductase subunit M1: 100261117; ribonucleoside-diphosphate reductase subunit M2: 100243004, 100263189, 100267871.
4. dGDP <=> dGTP. ATP + dGDP <=> ADP + dGTP (R01857, EC 2.7.4.6). Catalysed by nucleoside-diphosphate kinase: 100242823, 100248058, 100258184.
5. New starting compound: CDP => dCDP. dCDP + Thioredoxin disulfide + H2O <=> Thioredoxin + CDP (R02024, EC 1.17.4.1). Catalysed by ribonucleoside-diphosphate reductase subunit M1: 100261117; ribonucleoside-diphosphate reductase subunit M2: 100243004, 100263189, 100267871.
6. dCDP => dCTP. ATP + dCDP <=> ADP + dCTP (R02326, EC 2.7.4.6). Catalysed by nucleoside-diphosphate kinase: 100242823, 100248058, 100258184.
7. New starting compound: UDP => dUDP. dUDP + Thioredoxin disulfide + H2O <=> Thioredoxin + UDP (R02018, EC 1.17.4.1). Catalysed by ribonucleoside-diphosphate reductase subunit M1: 100261117; ribonucleoside-diphosphate reductase subunit M2: 100243004, 100263189, 100267871.
8. dUDP => dUTP. ATP + dUDP <=> ADP + dUTP (R02331, EC 2.7.4.6). Catalysed by nucleoside-diphosphate kinase: 100242823, 100248058, 100258184.

Reaction sequence 5 (genes listed for only part of it)
1. AMP => IMP. AMP + H2O <=> IMP + Ammonia (R00181, EC 3.5.4.6). Catalysed by AMP deaminase: 100252323, 100265525.
2. IMP => Inosine. IMP + H2O <=> Inosine + Orthophosphate (R01126, EC 3.1.3.5). Catalysed by 5'/3'-nucleotidase: 100242666, 100242981, 100245780.
3. From the substrate of step 1: AMP => Adenosine. AMP + H2O <=> Adenosine + Orthophosphate (R00183, EC 3.1.3.5). Catalysed by 5'/3'-nucleotidase: 100242666, 100242981, 100245780.
4. Adenosine => Inosine. Reaction R01560. No gene is listed for this step.
5. Inosine <=> Hypoxanthine. Reaction R01863. No gene is listed for this step.
6. Hypoxanthine => Xanthine. Hypoxanthine + NAD+ + H2O <=> Xanthine + NADH + H+ (R01768, EC 1.17.1.4). Catalysed by xanthine dehydrogenase/oxidase: 100248547. Alternatively: Hypoxanthine + Oxygen + H2O <=> Xanthine + Hydrogen peroxide (R01769, EC 1.17.3.2). Catalysed by xanthine dehydrogenase/oxidase: 100248547.
7. Xanthine => Urate. Xanthine + NAD+ + H2O <=> Urate + NADH + H+ (R02103, EC 1.17.1.4). Catalysed by xanthine dehydrogenase/oxidase: 100248547. Alternatively: Xanthine + H2O + Oxygen <=> Urate + Hydrogen peroxide (R02107, EC 1.17.3.2). Catalysed by xanthine dehydrogenase/oxidase: 100248547.

Reaction sequence 6 (genes listed for only part of it)
1. Xanthine => Urate. Reaction R02103 (100248547), as in step 7 of reaction sequence 5. Alternatively: Reaction R02107 (100248547), as in step 7 of reaction sequence 5.
2. Urate => 5-Hydroxyisourate. Urate + Oxygen + H2O <=> 5-Hydroxyisourate + Hydrogen peroxide (R02106, EC 1.7.3.3). Catalysed by urate oxidase: 100232988.
3. 5-Hydroxyisourate => 5-Hydroxy-2-oxo-4-ureido-2,5-dihydro-1H-imidazole-5-carboxylate. 5-Hydroxyisourate + H2O <=> 5-Hydroxy-2-oxo-4-ureido-2,5-dihydro-1H-imidazole-5-carboxylate (R06601, EC 3.5.2.17). Catalysed by 5-hydroxyisourate hydrolase / 2-oxo-4-hydroxy-4-carboxy-5-ureidoimidazoline decarboxylase: 100243214.
4. 5-Hydroxy-2-oxo-4-ureido-2,5-dihydro-1H-imidazole-5-carboxylate => (S)-Allantoin. 5-Hydroxy-2-oxo-4-ureido-2,5-dihydro-1H-imidazole-5-carboxylate <=> (S)-Allantoin + CO2 (R06604, EC 4.1.1.97). Catalysed by 5-hydroxyisourate hydrolase / 2-oxo-4-hydroxy-4-carboxy-5-ureidoimidazoline decarboxylase: 100243214.
5. (S)-Allantoin <=> Allantoate. (S)-Allantoin + H2O <=> Allantoate (R02425, EC 3.5.2.5). Catalysed by allantoinase: 132254415.
6. Allantoate <=> Urea. Reaction R02422. No gene is listed for this step.

Further reactions
* GMP => Guanosine. GMP + H2O <=> Guanosine + Orthophosphate (R01227, EC 3.1.3.5). Catalysed by 5'/3'-nucleotidase: 100242666, 100242981, 100245780.
* D-Ribose 5-phosphate => 5-Phospho-alpha-D-ribose 1-diphosphate. ATP + D-Ribose 5-phosphate <=> AMP + 5-Phospho-alpha-D-ribose 1-diphosphate (R01049, EC 2.7.6.1). Catalysed by ribose-phosphate pyrophosphokinase: 100244506, 100260851.
* 1-(5'-Phosphoribosyl)-5-amino-4-imidazolecarboxamide <=> 5-Amino-4-imidazolecarboxyamide. 1-(5'-Phosphoribosyl)-5-amino-4-imidazolecarboxamide + Diphosphate <=> 5-Amino-4-imidazolecarboxyamide + 5-Phospho-alpha-D-ribose 1-diphosphate (R04378, EC 2.4.2.7). Catalysed by adenine phosphoribosyltransferase: 100245536, 100245563, 100245840, 100264315.
* Hypoxanthine => IMP. IMP + Diphosphate <=> Hypoxanthine + 5-Phospho-alpha-D-ribose 1-diphosphate (R01132, EC 2.4.2.8). Catalysed by hypoxanthine phosphoribosyltransferase: 100242653.
* dAMP <=> dADP. ATP + dAMP <=> ADP + dADP (R01547, EC 2.7.4.3). Catalysed by adenylate kinase: 100240759, 100245612, 100256872, 100259523, 100261051, 100853175, 104881081; adenylate kinase: 104877313.
* dAMP <=> Deoxyadenosine. dAMP + H2O <=> Deoxyadenosine + Orthophosphate (R02088, EC 3.1.3.5, 3.1.3.89). Catalysed by 5'/3'-nucleotidase: 100242666, 100242981, 100245780; 5'-deoxynucleotidase: 100260381, 100260974, 100267908, 104878955.
* Adenine => 8-Hydroxyadenine. Adenine + NAD+ + H2O <=> 8-Hydroxyadenine + NADH + H+ (R12987, EC 1.17.1.4). Catalysed by xanthine dehydrogenase/oxidase: 100248547.
* 8-Hydroxyadenine => 2,8-Dihydroxyadenine. 8-Hydroxyadenine + NAD+ + H2O <=> 2,8-Dihydroxyadenine + NADH + H+ (R12988, EC 1.17.1.4). Catalysed by xanthine dehydrogenase/oxidase: 100248547.
* 8-Hydroxyadenine => 2,8-Dihydroxyadenine. 8-Hydroxyadenine + H2O + Oxygen <=> 2,8-Dihydroxyadenine + Hydrogen peroxide (R12990, EC 1.17.3.2). Catalysed by xanthine dehydrogenase/oxidase: 100248547.
* Adenine => 8-Hydroxyadenine. Adenine + H2O + Oxygen <=> 8-Hydroxyadenine + Hydrogen peroxide (R12989, EC 1.17.3.2). Catalysed by xanthine dehydrogenase/oxidase: 100248547.
* AMP <=> Adenine. AMP + Diphosphate <=> Adenine + 5-Phospho-alpha-D-ribose 1-diphosphate (R00190, EC 2.4.2.7). Catalysed by adenine phosphoribosyltransferase: 100245536, 100245563, 100245840, 100264315.
* Adenosine <=> AMP. ATP + Adenosine <=> ADP + AMP (R00185, EC 2.7.1.20). Catalysed by adenosine kinase: 100241094, 100246211.
* Xanthine => Xanthosine 5'-phosphate. Xanthosine 5'-phosphate + Diphosphate <=> Xanthine + 5-Phospho-alpha-D-ribose 1-diphosphate (R02142, EC 2.4.2.8). Catalysed by hypoxanthine phosphoribosyltransferase: 100242653.
* Xanthosine 5'-phosphate => Xanthosine. Xanthosine 5'-phosphate + H2O <=> Xanthosine + Orthophosphate (R02719, EC 3.1.3.5). Catalysed by 5'/3'-nucleotidase: 100242666, 100242981, 100245780.
* Allantoate => (S)-Ureidoglycine. Allantoate + H2O <=> (S)-Ureidoglycine + Ammonia + CO2 (R02423, EC 3.5.3.9). Catalysed by allantoate deiminase: 100247417.
* (S)-Ureidoglycine => (S)-Ureidoglycolate. (S)-Ureidoglycine + H2O <=> (S)-Ureidoglycolate + Ammonia (R05554, EC 3.5.3.26). Catalysed by (S)-ureidoglycine aminohydrolase: 104878186.
* (S)-Ureidoglycolate <=> Ammonia + CO2 + Glyoxylate. (S)-Ureidoglycolate + H2O <=> Glyoxylate + 2 Ammonia + CO2 (R00469, EC 3.5.1.116). Catalysed by ureidoglycolate amidohydrolase: 100261431.
* Urea => HCO3- + Ammonia. Urea + 2 H2O <=> HCO3- + 2 Ammonia (R13420, EC 3.5.1.5). Catalysed by urease: 100263023.
* ADP => AMP. ADP + H2O <=> AMP + Orthophosphate (R00122, EC 3.6.1.5). Catalysed by apyrase: 100244785, 100256492; apyrase: 100267968.
* P1,P4-Bis(5'-adenosyl)tetraphosphate => ATP. P1,P4-Bis(5'-adenosyl)tetraphosphate + H2O <=> ATP + AMP (R00184, EC 3.6.1.17). Catalysed by bis(5'-nucleosidyl)-tetraphosphatase: 100247306.
* ATP => ADP. ATP + H2O <=> ADP + Orthophosphate (R00086, EC 3.6.1.15, 3.6.1.5). Catalysed by apyrase: 100244785, 100256492; nucleoside-triphosphatase: 100255709; apyrase: 100267968.
* ATP => AMP. ATP + H2O <=> AMP + Diphosphate (R00087, EC 3.6.1.9). Catalysed by ectonucleotide pyrophosphatase/phosphodiesterase family member 1/3: 100255983.
* Guanine => GMP. GMP + Diphosphate <=> Guanine + 5-Phospho-alpha-D-ribose 1-diphosphate (R01229, EC 2.4.2.8). Catalysed by hypoxanthine phosphoribosyltransferase: 100242653.
* GDP => GMP. GDP + H2O <=> GMP + Orthophosphate (R00328, EC 3.6.1.5). Catalysed by apyrase: 100244785, 100256492; apyrase: 100267968.
* dGTP => dGMP. dGTP + H2O <=> dGMP + Diphosphate (R01855, EC 3.6.1.-). Catalysed by XTP/dITP diphosphohydrolase: ITPase (100245879).
* dGMP <=> Deoxyguanosine. dGMP + H2O <=> Deoxyguanosine + Orthophosphate (R01968, EC 3.1.3.5, 3.1.3.89). Catalysed by 5'/3'-nucleotidase: 100242666, 100242981, 100245780; 5'-deoxynucleotidase: 100260381, 100260974, 100267908, 104878955.
* dGMP <=> dGDP. ATP + dGMP <=> ADP + dGDP (R02090, EC 2.7.4.8). Catalysed by guanylate kinase: 100241746, 100251166.
* N6-Succino-2-amino-2'-deoxyadenylate => dZMP. N6-Succino-2-amino-2'-deoxyadenylate <=> dZMP + Fumarate (R12851, EC 4.3.2.2). Catalysed by adenylosuccinate lyase: 100249654.
* dZMP => dZDP. dZMP + ATP <=> dZDP + ADP (R12852, EC 2.7.4.8). Catalysed by guanylate kinase: 100241746, 100251166.
* dZDP => dZTP. dZDP + ATP <=> dZTP + ADP (R12853, EC 2.7.4.6). Catalysed by nucleoside-diphosphate kinase: 100242823, 100248058, 100258184.
* GTP => GDP. GTP + H2O <=> GDP + Orthophosphate (R00335, EC 3.6.1.5). Catalysed by apyrase: 100244785, 100256492; apyrase: 100267968.
* GTP => GMP. GTP + H2O <=> GMP + Diphosphate (R00426, EC 3.6.1.9). Catalysed by ectonucleotide pyrophosphatase/phosphodiesterase family member 1/3: 100255983.
* GTP => Guanosine 3'-diphosphate 5'-triphosphate. ATP + GTP <=> AMP + Guanosine 3'-diphosphate 5'-triphosphate (R00429, EC 2.7.6.5). Catalysed by GTP pyrophosphokinase: 100253158, 100257335, 100263094.
* Guanosine 3'-diphosphate 5'-triphosphate <=> Guanosine 3',5'-bis(diphosphate). Guanosine 3'-diphosphate 5'-triphosphate + H2O <=> Guanosine 3',5'-bis(diphosphate) + Orthophosphate (R03409, EC 3.6.1.11). Catalysed by exopolyphosphatase: 100854333.
* GTP => 3',5'-Cyclic GMP. GTP <=> 3',5'-Cyclic GMP + Diphosphate (R00434, EC 4.6.1.2). Catalysed by phytosulfokine receptor 1: 100254716; leucine-rich repeat receptor-like protein kinase PEPR: 100245296, 100258774.
* GTP => P1,P4-Bis(5'-guanosyl) tetraphosphate. P1,P4-Bis(5'-guanosyl) tetraphosphate + H2O <=> GTP + GMP (R01232, EC 3.6.1.17). Catalysed by bis(5'-nucleosidyl)-tetraphosphatase: 100247306.
* P1,P3-Bis(5'-adenosyl) triphosphate => ADP. P1,P3-Bis(5'-adenosyl) triphosphate + H2O <=> ADP + AMP (R00187, EC 3.6.1.29). Catalysed by bis(5'-adenosyl)-triphosphatase: 100256954.
* ITP => IDP. ITP + H2O <=> IDP + Orthophosphate (R00719, EC 3.6.1.5). Catalysed by apyrase: 100244785, 100256492; apyrase: 100267968.
* IDP <=> ITP. ATP + IDP <=> ADP + ITP (R00722, EC 2.7.4.6). Catalysed by nucleoside-diphosphate kinase: 100242823, 100248058, 100258184.
* ITP => IMP. ITP + H2O <=> IMP + Diphosphate (R00720, EC 3.6.1.66). Catalysed by XTP/dITP diphosphohydrolase: ITPase.
* IDP => IMP. IDP + H2O <=> IMP + Orthophosphate (R00961, EC 3.6.1.5). Catalysed by apyrase: 100244785, 100256492; apyrase: 100267968.
* ADP-ribose => D-Ribose 5-phosphate. ADP-ribose + H2O <=> AMP + D-Ribose 5-phosphate (R01054, EC 3.6.1.13, 3.6.1.53). Catalysed by manganese-dependent ADP-ribose/CDP-alcohol diphosphatase: 100265684; ADP-ribose/FAD diphosphatase: 100245297; ADP-ribose/NAD+ diphosphatase: 100253608, 100256580, 100257937, 100259630.
* ADP-ribose => alpha-D-Ribose 1-phosphate. ADP-ribose + H2O <=> alpha-D-Ribose 1-phosphate + AMP (R01885, EC 3.6.1.21). Catalysed by ADP-sugar diphosphatase: 100241091.
* alpha-D-Ribose 1-phosphate <=> D-Ribose 5-phosphate (R01057, EC 5.4.2.2). Catalysed by phosphoglucomutase: 100247590, 100266376.
* P1,P4-Bis(5'-xanthosyl) tetraphosphate => XTP. P1,P4-Bis(5'-xanthosyl) tetraphosphate + H2O <=> XTP + Xanthosine 5'-phosphate (R02805, EC 3.6.1.17). Catalysed by bis(5'-nucleosidyl)-tetraphosphatase: 100247306.
* XTP => Xanthosine 5'-phosphate. XTP + H2O <=> Xanthosine 5'-phosphate + Diphosphate (R02720, EC 3.6.1.66). Catalysed by XTP/dITP diphosphohydrolase: ITPase.
* dIDP <=> dITP. ATP + dIDP <=> ADP + dITP (R03530, EC 2.7.4.6). Catalysed by nucleoside-diphosphate kinase: 100242823, 100248058, 100258184.
* dITP => 2'-Deoxyinosine 5'-phosphate. dITP + H2O <=> 2'-Deoxyinosine 5'-phosphate + Diphosphate (R03531, EC 3.6.1.66). Catalysed by XTP/dITP diphosphohydrolase: ITPase.
* 3'-AMP => Adenosine. 3'-AMP + H2O <=> Adenosine + Orthophosphate (R01562, EC 3.1.3.6). Catalysed by 5'/3'-nucleotidase: 100242666, 100242981, 100245780.
* Guanosine 3'-phosphate => Guanosine. Guanosine 3'-phosphate + H2O <=> Guanosine + Orthophosphate (R02148, EC 3.1.3.6). Catalysed by 5'/3'-nucleotidase: 100242666, 100242981, 100245780.
* Sulfate => Adenylyl sulfate. ATP + Sulfate <=> Diphosphate + Adenylyl sulfate (R00529, EC 2.7.7.4). Catalysed by 3'-phosphoadenosine 5'-phosphosulfate synthase: 100252345, 100259752.
* Adenylyl sulfate => 3'-Phosphoadenylyl sulfate. ATP + Adenylyl sulfate <=> ADP + 3'-Phosphoadenylyl sulfate (R00509, EC 2.7.1.25). Catalysed by adenylylsulfate kinase: 100249733, 100264525, 100265880; 3'-phosphoadenosine 5'-phosphosulfate synthase: 100252345, 100259752.

Name of this pathway: Purine metabolism - Vitis vinifera (wine grape)
KEGG pathway vvi00230
Class: Metabolism > Nucleotide metabolism

Modules complete in this genome
* De novo purine biosynthesis, PRPP + glutamine => IMP (M00048)
* Adenine ribonucleotide biosynthesis, IMP => ADP,ATP (M00049)
* Guanine ribonucleotide biosynthesis, IMP => GDP,GTP (M00050)
* Deoxyribonucleotide biosynthesis, ADP/GDP/CDP/UDP => dATP/dGTP/dCTP/dUTP (M00053)
* PRPP biosynthesis, ribose-5P => PRPP (M00005)
